A KEGG organism pathway
Organism: Buchananella felis (Prokaryotes > Bacteria > Actinomycetota > Buchananella)
Projected from a reference pathway through KEGG orthologs, so not all of it need apply to this organism.
Only part of this genome's gene assignments is listed here.

Genes
mraY (ABYF36_00810): phospho-N-acetylmuramoyl-pentapeptide-transferase [K01000; EC 2.7.8.13]
ABYF36_07125: D-alanine--D-alanine ligase family protein [K01921; EC 6.3.2.4]
murF (ABYF36_00815): UDP-N-acetylmuramoyl-tripeptide--D-alanyl-D-alanine ligase [K01929; EC 6.3.2.10]

Name of this pathway: Vancomycin resistance - Buchananella felis
KEGG pathway bfy01502
Class: Human Diseases > Drug resistance: antimicrobial
